CMP-3-deoxy-D-manno-octulosonate biosynthesis in Defluviicoccus vanus

Class: Nucleotide-sugar biosynthesis. Proteins placed by automatic annotation (unreviewed entries).

Sub-pathway: CMP-3-deoxy-D-manno-octulosonate from 3-deoxy-D-manno-octulosonate and CTP
Step 1 of 1: 3-deoxy-manno-octulosonate cytidylyltransferase (EC 2.7.7.38). Genes: kdsB (HQ394_03035, A0A7H1MYI9)
  3-deoxy-alpha-D-manno-oct-2-ulosonate + CTP = CMP-3-deoxy-beta-D-manno-octulosonate + diphosphate [RHEA:23448]
